Tetrahydrofolate biosynthesis in Nonomuraea pusilla

Class: Cofactor biosynthesis. Proteins placed by automatic annotation (unreviewed entries).

Sub-pathway: 2-amino-4-hydroxy-6-hydroxymethyl-7,8-dihydropteridine diphosphate from 7,8-dihydroneopterin triphosphate
Step 3 of 4: dihydroneopterin aldolase (EC 4.1.2.25). Genes: SAMN05660976_06554 (A0A1H8CXY8)
  7,8-dihydroneopterin = 6-hydroxymethyl-7,8-dihydropterin + glycolaldehyde [RHEA:10540]
Step 4 of 4: 2-amino-4-hydroxy-6-hydroxymethyldihydropteridine diphosphokinase (EC 2.7.6.3). Genes: SAMN05660976_06553 (A0A1H8CXI5)
  6-hydroxymethyl-7,8-dihydropterin + ATP = (7,8-dihydropterin-6-yl)methyl diphosphate + AMP + H(+) [RHEA:11412]

Sub-pathway: 7,8-dihydrofolate from 2-amino-4-hydroxy-6-hydroxymethyl-7,8-dihydropteridine diphosphate and 4-aminobenzoate
Step 1 of 2: dihydropteroate synthase (EC 2.5.1.15). Genes: SAMN05660976_06556 (A0A1H8CV69)
  (7,8-dihydropterin-6-yl)methyl diphosphate + 4-aminobenzoate = 7,8-dihydropteroate + diphosphate [RHEA:19949]

Not placed at a step:
Other members. Genes: SAMN05660976_06478 (A0A1H8CQM2)
